Organism: Carica papaya
Source: PlantRegMap
Method: promoter scan with the factor's binding motif, no further support

Genes with the motif in their promoter (543):
evm.TU.contig_23646, evm.TU.contig_25391, evm.TU.contig_27094, evm.TU.contig_30110, evm.TU.contig_31811, evm.TU.contig_32285, evm.TU.contig_33072, evm.TU.contig_33107, evm.TU.contig_33684, evm.TU.contig_33949, evm.TU.contig_34034, evm.TU.contig_34680, evm.TU.contig_35364, evm.TU.contig_36769, evm.TU.contig_36772, evm.TU.contig_36982, evm.TU.contig_37200, evm.TU.contig_37503, evm.TU.contig_39057, evm.TU.contig_39115, evm.TU.contig_39617, evm.TU.contig_40394, evm.TU.contig_40549, evm.TU.contig_40990, evm.TU.contig_41011,
evm.TU.contig_41226, evm.TU.contig_41315, evm.TU.contig_41623, evm.TU.contig_43016, evm.TU.contig_43114, evm.TU.contig_43609, evm.TU.contig_44662, evm.TU.contig_45316, evm.TU.contig_45431, evm.TU.contig_46004, evm.TU.contig_47004, evm.TU.contig_47569, evm.TU.contig_48111, evm.TU.supercontig_0.76, evm.TU.supercontig_1.120, evm.TU.supercontig_1.174, evm.TU.supercontig_1.2, evm.TU.supercontig_1.223, evm.TU.supercontig_1.28, evm.TU.supercontig_1.381, evm.TU.supercontig_1.410, evm.TU.supercontig_1.420, evm.TU.supercontig_1.426, evm.TU.supercontig_1.61, evm.TU.supercontig_10.127,
evm.TU.supercontig_10.137, evm.TU.supercontig_10.201, evm.TU.supercontig_10.234, evm.TU.supercontig_10.240, evm.TU.supercontig_10.35, evm.TU.supercontig_100.15, evm.TU.supercontig_1003.1, evm.TU.supercontig_101.31, evm.TU.supercontig_101.32, evm.TU.supercontig_102.30, evm.TU.supercontig_102.9, evm.TU.supercontig_103.11, evm.TU.supercontig_103.48, evm.TU.supercontig_104.16, evm.TU.supercontig_104.30, evm.TU.supercontig_104.46, evm.TU.supercontig_104.63, evm.TU.supercontig_106.15, evm.TU.supercontig_106.50, evm.TU.supercontig_106.69, evm.TU.supercontig_106.70, evm.TU.supercontig_106.80, evm.TU.supercontig_107.10, evm.TU.supercontig_107.107, evm.TU.supercontig_107.24,
evm.TU.supercontig_107.27, evm.TU.supercontig_107.65, evm.TU.supercontig_107.66, evm.TU.supercontig_1077.4, evm.TU.supercontig_1086.2, evm.TU.supercontig_1095.1, evm.TU.supercontig_11.10, evm.TU.supercontig_11.139, evm.TU.supercontig_11.140, evm.TU.supercontig_11.56, evm.TU.supercontig_11.62, evm.TU.supercontig_111.52, evm.TU.supercontig_1111.3, evm.TU.supercontig_112.22, evm.TU.supercontig_112.84, evm.TU.supercontig_112.85, evm.TU.supercontig_112.87, evm.TU.supercontig_112.95, evm.TU.supercontig_113.47, evm.TU.supercontig_114.23, evm.TU.supercontig_115.2, evm.TU.supercontig_115.3, evm.TU.supercontig_116.16, evm.TU.supercontig_116.22, evm.TU.supercontig_116.31,
evm.TU.supercontig_116.54, evm.TU.supercontig_118.11, evm.TU.supercontig_118.4, evm.TU.supercontig_119.90, evm.TU.supercontig_12.240, evm.TU.supercontig_12.256, evm.TU.supercontig_1205.3, evm.TU.supercontig_1218.2, evm.TU.supercontig_122.11, evm.TU.supercontig_122.26, evm.TU.supercontig_125.24, evm.TU.supercontig_125.40, evm.TU.supercontig_127.41, evm.TU.supercontig_128.30, evm.TU.supercontig_128.46, evm.TU.supercontig_128.63, evm.TU.supercontig_128.66, evm.TU.supercontig_129.27, evm.TU.supercontig_129.31, evm.TU.supercontig_129.51, evm.TU.supercontig_129.63, evm.TU.supercontig_129.73, evm.TU.supercontig_13.126, evm.TU.supercontig_13.210, evm.TU.supercontig_13.219,
evm.TU.supercontig_13.242, evm.TU.supercontig_13.279, evm.TU.supercontig_13.75, evm.TU.supercontig_130.44, evm.TU.supercontig_130.5, evm.TU.supercontig_130.52, evm.TU.supercontig_130.56, evm.TU.supercontig_131.60, evm.TU.supercontig_131.61, evm.TU.supercontig_132.8, evm.TU.supercontig_135.28, evm.TU.supercontig_136.23, evm.TU.supercontig_136.64, evm.TU.supercontig_138.38, evm.TU.supercontig_139.5, evm.TU.supercontig_139.73, evm.TU.supercontig_142.13, evm.TU.supercontig_142.15, evm.TU.supercontig_142.8, evm.TU.supercontig_146.69, evm.TU.supercontig_1463.1, evm.TU.supercontig_147.17, evm.TU.supercontig_1474.1, evm.TU.supercontig_1481.2, evm.TU.supercontig_1493.2,
evm.TU.supercontig_15.120, evm.TU.supercontig_15.144, evm.TU.supercontig_15.41, evm.TU.supercontig_150.41, evm.TU.supercontig_150.56, evm.TU.supercontig_1500.1, evm.TU.supercontig_152.51, evm.TU.supercontig_152.60, evm.TU.supercontig_153.11, evm.TU.supercontig_153.12, evm.TU.supercontig_1539.3, evm.TU.supercontig_159.15, evm.TU.supercontig_16.167, evm.TU.supercontig_16.192, evm.TU.supercontig_16.56, evm.TU.supercontig_161.2, evm.TU.supercontig_161.39, evm.TU.supercontig_162.29, evm.TU.supercontig_163.30, evm.TU.supercontig_165.27, evm.TU.supercontig_1652.3, evm.TU.supercontig_168.10, evm.TU.supercontig_169.22, evm.TU.supercontig_17.176, evm.TU.supercontig_17.182,
evm.TU.supercontig_17.205, evm.TU.supercontig_17.206, evm.TU.supercontig_17.219, evm.TU.supercontig_17.51, evm.TU.supercontig_170.16, evm.TU.supercontig_173.12, evm.TU.supercontig_1731.1, evm.TU.supercontig_174.7, evm.TU.supercontig_174.8, evm.TU.supercontig_178.27, evm.TU.supercontig_18.136, evm.TU.supercontig_18.220, evm.TU.supercontig_18.23, evm.TU.supercontig_18.242, evm.TU.supercontig_18.44, evm.TU.supercontig_18.9, evm.TU.supercontig_182.27, evm.TU.supercontig_1834.2, evm.TU.supercontig_184.12, evm.TU.supercontig_188.8, evm.TU.supercontig_19.113, evm.TU.supercontig_19.146, evm.TU.supercontig_19.160, evm.TU.supercontig_19.267, evm.TU.supercontig_19.287,
evm.TU.supercontig_19.3, evm.TU.supercontig_19.37, evm.TU.supercontig_19.40, evm.TU.supercontig_19.44, evm.TU.supercontig_19.56, evm.TU.supercontig_19.67, evm.TU.supercontig_190.12, evm.TU.supercontig_196.4, evm.TU.supercontig_198.40, evm.TU.supercontig_2.11, evm.TU.supercontig_2.180, evm.TU.supercontig_2.19, evm.TU.supercontig_2.192, evm.TU.supercontig_2.226, evm.TU.supercontig_2.237, evm.TU.supercontig_2.33, evm.TU.supercontig_2.331, evm.TU.supercontig_2.393, evm.TU.supercontig_2.399, evm.TU.supercontig_2.41, evm.TU.supercontig_2.56, evm.TU.supercontig_2.69, evm.TU.supercontig_2.72, evm.TU.supercontig_20.118, evm.TU.supercontig_20.128,
evm.TU.supercontig_20.209, evm.TU.supercontig_20.237, evm.TU.supercontig_20.26, evm.TU.supercontig_20.87, evm.TU.supercontig_200.6, evm.TU.supercontig_201.7, evm.TU.supercontig_205.13, evm.TU.supercontig_2055.2, evm.TU.supercontig_2067.1, evm.TU.supercontig_21.20, evm.TU.supercontig_21.87, evm.TU.supercontig_210.12, evm.TU.supercontig_211.3, evm.TU.supercontig_211.8, evm.TU.supercontig_215.12, evm.TU.supercontig_215.8, evm.TU.supercontig_2154.2, evm.TU.supercontig_217.15, evm.TU.supercontig_22.60, evm.TU.supercontig_22.8, evm.TU.supercontig_220.9, evm.TU.supercontig_2215.3, evm.TU.supercontig_224.1, evm.TU.supercontig_227.10, evm.TU.supercontig_228.25,
evm.TU.supercontig_23.151, evm.TU.supercontig_23.19, evm.TU.supercontig_23.5, evm.TU.supercontig_23.50, evm.TU.supercontig_2304.1, evm.TU.supercontig_231.11, evm.TU.supercontig_234.5, evm.TU.supercontig_235.18, evm.TU.supercontig_24.54, evm.TU.supercontig_246.14, evm.TU.supercontig_246.15, evm.TU.supercontig_246.2, evm.TU.supercontig_246.3, evm.TU.supercontig_25.132, evm.TU.supercontig_25.202, evm.TU.supercontig_2508.1, evm.TU.supercontig_257.7, evm.TU.supercontig_258.8, evm.TU.supercontig_26.121, evm.TU.supercontig_26.122, evm.TU.supercontig_26.198, evm.TU.supercontig_26.261, evm.TU.supercontig_26.85, evm.TU.supercontig_260.1, evm.TU.supercontig_263.1,
evm.TU.supercontig_263.2, evm.TU.supercontig_263.3, evm.TU.supercontig_263.4, evm.TU.supercontig_27.126, evm.TU.supercontig_27.211, evm.TU.supercontig_27.236, evm.TU.supercontig_27.239, evm.TU.supercontig_27.54, evm.TU.supercontig_271.3, evm.TU.supercontig_2754.1, evm.TU.supercontig_2756.3, evm.TU.supercontig_28.101, evm.TU.supercontig_28.109, evm.TU.supercontig_28.35, evm.TU.supercontig_29.127, evm.TU.supercontig_29.131, evm.TU.supercontig_29.37, evm.TU.supercontig_292.3, evm.TU.supercontig_3.103, evm.TU.supercontig_3.216, evm.TU.supercontig_3.256, evm.TU.supercontig_3.37, evm.TU.supercontig_3.398, evm.TU.supercontig_3.426, evm.TU.supercontig_3.45,
evm.TU.supercontig_3.487, evm.TU.supercontig_3.50, evm.TU.supercontig_3.505, evm.TU.supercontig_30.111, evm.TU.supercontig_30.64, evm.TU.supercontig_30.66, evm.TU.supercontig_301.2, evm.TU.supercontig_303.5, evm.TU.supercontig_303.8, evm.TU.supercontig_3068.1, evm.TU.supercontig_31.106, evm.TU.supercontig_31.40, evm.TU.supercontig_32.139, evm.TU.supercontig_32.43, evm.TU.supercontig_33.127, evm.TU.supercontig_33.200, evm.TU.supercontig_33.202, evm.TU.supercontig_33.21, evm.TU.supercontig_33.60, evm.TU.supercontig_33.66, evm.TU.supercontig_3367.1, evm.TU.supercontig_35.58, evm.TU.supercontig_35.93, evm.TU.supercontig_3597.2, evm.TU.supercontig_36.102,
evm.TU.supercontig_36.17, evm.TU.supercontig_36.190, evm.TU.supercontig_36.2, evm.TU.supercontig_36.208, evm.TU.supercontig_36.61, evm.TU.supercontig_36.8, evm.TU.supercontig_37.116, evm.TU.supercontig_37.117, evm.TU.supercontig_37.140, evm.TU.supercontig_37.50, evm.TU.supercontig_37.96, evm.TU.supercontig_38.66, evm.TU.supercontig_39.83, evm.TU.supercontig_395.5, evm.TU.supercontig_4.111, evm.TU.supercontig_4.116, evm.TU.supercontig_4.124, evm.TU.supercontig_4.24, evm.TU.supercontig_4.32, evm.TU.supercontig_4.91, evm.TU.supercontig_40.32, evm.TU.supercontig_40.59, evm.TU.supercontig_41.19, evm.TU.supercontig_41.3, evm.TU.supercontig_41.62,
evm.TU.supercontig_41.74, evm.TU.supercontig_42.72, evm.TU.supercontig_423.4, evm.TU.supercontig_43.105, evm.TU.supercontig_43.84, evm.TU.supercontig_44.124, evm.TU.supercontig_44.6, evm.TU.supercontig_44.71, evm.TU.supercontig_45.11, evm.TU.supercontig_451.1, evm.TU.supercontig_454.3, evm.TU.supercontig_46.102, evm.TU.supercontig_46.104, evm.TU.supercontig_46.105, evm.TU.supercontig_46.148, evm.TU.supercontig_46.165, evm.TU.supercontig_46.193, evm.TU.supercontig_46.49, evm.TU.supercontig_46.65, evm.TU.supercontig_46.69, evm.TU.supercontig_46.75, evm.TU.supercontig_47.14, evm.TU.supercontig_47.20, evm.TU.supercontig_48.131, evm.TU.supercontig_48.152,
evm.TU.supercontig_48.62, evm.TU.supercontig_48.79, evm.TU.supercontig_49.166, evm.TU.supercontig_49.18, evm.TU.supercontig_49.42, evm.TU.supercontig_49.60, evm.TU.supercontig_49.85, evm.TU.supercontig_5.197, evm.TU.supercontig_5.2, evm.TU.supercontig_5.222, evm.TU.supercontig_5.232, evm.TU.supercontig_5.238, evm.TU.supercontig_5.295, evm.TU.supercontig_5.299, evm.TU.supercontig_5.70, evm.TU.supercontig_50.134, evm.TU.supercontig_50.159, evm.TU.supercontig_50.91, evm.TU.supercontig_51.41, evm.TU.supercontig_52.101, evm.TU.supercontig_52.141, evm.TU.supercontig_52.142, evm.TU.supercontig_52.154, evm.TU.supercontig_52.9, evm.TU.supercontig_53.140,
evm.TU.supercontig_53.2, evm.TU.supercontig_535.4, evm.TU.supercontig_54.42, evm.TU.supercontig_55.125, evm.TU.supercontig_55.134, evm.TU.supercontig_55.25, evm.TU.supercontig_55.69, evm.TU.supercontig_55.86, evm.TU.supercontig_55.99, evm.TU.supercontig_557.3, evm.TU.supercontig_56.57, evm.TU.supercontig_56.59, evm.TU.supercontig_56.69, evm.TU.supercontig_56.84, evm.TU.supercontig_56.93, evm.TU.supercontig_58.60, evm.TU.supercontig_583.2, evm.TU.supercontig_59.127, evm.TU.supercontig_59.38, evm.TU.supercontig_59.63, evm.TU.supercontig_59.77, evm.TU.supercontig_59.93, evm.TU.supercontig_598.2, evm.TU.supercontig_6.107, evm.TU.supercontig_6.18,
evm.TU.supercontig_6.19, evm.TU.supercontig_6.200, evm.TU.supercontig_6.242, evm.TU.supercontig_6.245, evm.TU.supercontig_6.306, evm.TU.supercontig_6.309, evm.TU.supercontig_6.5, evm.TU.supercontig_6.57, evm.TU.supercontig_6.58, evm.TU.supercontig_60.49, evm.TU.supercontig_60.87, evm.TU.supercontig_60.98, evm.TU.supercontig_62.142, evm.TU.supercontig_62.27, evm.TU.supercontig_62.34, evm.TU.supercontig_62.7, evm.TU.supercontig_624.1, evm.TU.supercontig_63.20, evm.TU.supercontig_63.4, evm.TU.supercontig_63.9, evm.TU.supercontig_634.5, evm.TU.supercontig_6425.1, evm.TU.supercontig_648.1, evm.TU.supercontig_648.3, evm.TU.supercontig_65.67,
evm.TU.supercontig_653.2, evm.TU.supercontig_659.2, evm.TU.supercontig_66.43, evm.TU.supercontig_67.13, evm.TU.supercontig_69.21, evm.TU.supercontig_69.70, evm.TU.supercontig_69.83, evm.TU.supercontig_7.126, evm.TU.supercontig_7.163, evm.TU.supercontig_7.205, evm.TU.supercontig_7.69, evm.TU.supercontig_7.84, evm.TU.supercontig_70.6, evm.TU.supercontig_70.62, evm.TU.supercontig_70.68, evm.TU.supercontig_71.13, evm.TU.supercontig_71.41, evm.TU.supercontig_75.102, evm.TU.supercontig_75.103, evm.TU.supercontig_75.87, evm.TU.supercontig_75.88, evm.TU.supercontig_76.65, evm.TU.supercontig_77.52, evm.TU.supercontig_78.47, evm.TU.supercontig_79.29,
evm.TU.supercontig_79.38, evm.TU.supercontig_79.53, evm.TU.supercontig_79.7, evm.TU.supercontig_8.11, evm.TU.supercontig_8.137, evm.TU.supercontig_8.159, evm.TU.supercontig_8.233, evm.TU.supercontig_8.236, evm.TU.supercontig_8.316, evm.TU.supercontig_8.89, evm.TU.supercontig_80.104, evm.TU.supercontig_80.114, evm.TU.supercontig_80.119, evm.TU.supercontig_807.6, evm.TU.supercontig_81.113, evm.TU.supercontig_81.114, evm.TU.supercontig_81.141, evm.TU.supercontig_81.15, evm.TU.supercontig_81.50, evm.TU.supercontig_84.68, evm.TU.supercontig_85.23, evm.TU.supercontig_85.58, evm.TU.supercontig_85.85, evm.TU.supercontig_86.77, evm.TU.supercontig_87.13,
evm.TU.supercontig_87.32, evm.TU.supercontig_87.36, evm.TU.supercontig_880.1, evm.TU.supercontig_881.3, evm.TU.supercontig_885.3, evm.TU.supercontig_89.23, evm.TU.supercontig_89.28, evm.TU.supercontig_9.109, evm.TU.supercontig_9.134, evm.TU.supercontig_9.141, evm.TU.supercontig_9.203, evm.TU.supercontig_9.228, evm.TU.supercontig_9.250, evm.TU.supercontig_9.362, evm.TU.supercontig_9.61, evm.TU.supercontig_9.71, evm.TU.supercontig_91.50, evm.TU.supercontig_92.79, evm.TU.supercontig_92.81, evm.TU.supercontig_92.95, evm.TU.supercontig_95.41, evm.TU.supercontig_95.76, evm.TU.supercontig_954.4, evm.TU.supercontig_96.28, evm.TU.supercontig_98.15,
evm.TU.supercontig_984.2, evm.TU.supercontig_99.17, gevm.TU.contig_23646.1, gevm.TU.contig_23646.2, gevm.TU.contig_23646.6, gevm.TU.contig_23646.7, gevm.TU.contig_26396.2, gevm.TU.contig_28380.2, gevm.TU.contig_28700.2, gevm.TU.contig_29144.2, gevm.TU.contig_30627.3, gevm.TU.contig_30912.1, gevm.TU.contig_31274.1, gevm.TU.contig_31519.1, gevm.TU.contig_31932.2, gevm.TU.contig_32118.2, gevm.TU.contig_33360.2, gevm.TU.contig_36816.1

Regulon: evm.TU.supercontig_70.1 targets
